LOC104808367 targets
Tarenaya hassleriana, PlantRegMap

Product: myb-related protein 340-like
Method: promoter motif matches that lie in conserved elements or pass the FunTFBS conservation filter

Targets with a functional binding site (FunTFBS) (7):
LOC104802363 LOC104802478 LOC104804638 LOC104805333 LOC104812254 LOC104814643 TRNAC-GCA

Targets with a motif in a conserved element (17):
LOC104798431, LOC104802450, LOC104802525, LOC104805423, LOC104806008, LOC104807168, LOC104808894, LOC104813202, LOC104816791, LOC104817782, LOC104820296, LOC104821868, LOC104822815, LOC104825464, LOC104825998, LOC104826984, TRNAV-AAC
